# RNA biosynthesis > RNA polymerase II-dependent transcription > transcription elongation > SPT4-SPT5 transcription elongation complex > component SPT5

Organism: Zostera marina
Source: MapMan bin assignment (PLAZA 5.0)

Genes assigned to this bin (1):
- Zosma03g03990

Identifier: 15.3.5.3.2
Parent bin: RNA biosynthesis > RNA polymerase II-dependent transcription > transcription elongation > SPT4-SPT5 transcription elongation complex
